Molybdopterin biosynthesis in Chitinophaga ginsengisoli

Class: Cofactor biosynthesis. Proteins placed by automatic annotation (unreviewed entries).

Member: molybdopterin molybdotransferase (EC 2.10.1.1). Genes: CLV42_12047 (A0A2P8FM54)
  adenylyl-molybdopterin + molybdate = Mo-molybdopterin + AMP + H(+) [RHEA:35047]
Member: cyclic pyranopterin monophosphate synthase (EC 4.6.1.17). Genes: CLV42_12046 (A0A2P8FM96)
  (8S)-3',8-cyclo-7,8-dihydroguanosine 5'-triphosphate = cyclic pyranopterin phosphate + diphosphate [RHEA:49580]
